Organism: Pseudomonas mosselii. Proteins placed by automatic annotation (unreviewed entries).

Member: UDP-glucose 4-epimerase (EC 5.1.3.2). Genes: galE (FEM01_03675, A0A5R8ZIN0)
  UDP-alpha-D-glucose = UDP-alpha-D-galactose [RHEA:22168]

Pathway: galactose metabolism (carbohydrate metabolism) in Pseudomonas mosselii.
